MapMan bin: Carbohydrate metabolism > trehalose metabolism
Species: Helianthus annuus
Database: MapMan bin assignment (PLAZA 5.0)
Identifier: 3.3
Parent bin: Carbohydrate metabolism
Child terms with annotated genes: Carbohydrate metabolism > trehalose metabolism > trehalose-6-phosphate synthase (4); Carbohydrate metabolism > trehalose metabolism > trehalose-6-phosphate phosphatase (13); Carbohydrate metabolism > trehalose metabolism > trehalase (1)

Carbohydrate metabolism > trehalose metabolism > trehalose-6-phosphate synthase (4):
HanXRQChr03g0072811, HanXRQChr07g0203441, HanXRQChr11g0331201, HanXRQChr13g0389741

Carbohydrate metabolism > trehalose metabolism > trehalose-6-phosphate phosphatase (13):
- HanXRQChr02g0049581
- HanXRQChr03g0087841
- HanXRQChr05g0162941
- HanXRQChr06g0181641
- HanXRQChr07g0205901
- HanXRQChr09g0258621
- HanXRQChr11g0327701
- HanXRQChr11g0353011
- HanXRQChr12g0385321
- HanXRQChr13g0392561
- HanXRQChr14g0461421
- HanXRQChr14g0462911
- HanXRQChr17g0543261

Carbohydrate metabolism > trehalose metabolism > trehalase (1):
- HanXRQChr06g0166301
